A KEGG organism pathway
Organism: Sphingopyxis terrae subsp. terrae (Prokaryotes > Bacteria > Alphaproteobacteria > Sphingopyxis)
Genes are placed on KEGG's reference pathway by orthology. The organism may not use every step.

Genes
- AOA14_03685: DNA polymerase III subunit epsilon [K02342; EC 2.7.7.7]
- AOA14_04615: DNA polymerase III subunit epsilon [K02342; EC 2.7.7.7]
- AOA14_08005: DNA polymerase III subunit epsilon [K02342; EC 2.7.7.7]
- AOA14_11220: DNA polymerase III subunit epsilon [K02342; EC 2.7.7.7]
- AOA14_16810: DNA polymerase III subunit alpha [K02337; EC 2.7.7.7]
- AOA14_14190: DNA polymerase III subunit gamma/tau [K02343; EC 2.7.7.7]
- AOA14_15525: DNA-directed DNA polymerase [K02341; EC 2.7.7.7]
- AOA14_09315: DNA polymerase III subunit delta [K02340; EC 2.7.7.7]
- AOA14_17880: DNA polymerase III subunit chi [K02339; EC 2.7.7.7]
- AOA14_12560: DNA polymerase III subunit beta [K02338; EC 2.7.7.7]
- AOA14_14000: replicative DNA helicase [K02314; EC 5.6.2.3]
- AOA14_12695: DNA primase [K02316; EC 2.7.7.101]
- AOA14_07085: single-stranded DNA-binding protein [K03111]
- AOA14_18445: single-stranded DNA-binding protein [K03111]
- AOA14_18950: single-stranded DNA-binding protein [K03111]
- AOA14_17800: ribonuclease HI [K03469; EC 3.1.26.4]
- rnhB (AOA14_14625): ribonuclease HII [K03470; EC 3.1.26.4]
- AOA14_11685: DNA polymerase I [K02335; EC 2.7.7.7]
- AOA14_05490: aromatic ring-opening dioxygenase LigA [K01972; EC 6.5.1.2]

This pathway is DNA replication - Sphingopyxis terrae subsp. terrae.
KEGG pathway ster03030
Class: Genetic Information Processing > Replication and repair

A complex network of interacting proteins and enzymes is required for DNA replication. Generally, DNA replication follows a multistep enzymatic pathway. At the DNA replication fork, a DNA helicase (DnaB or MCM complex) precedes the DNA synthetic machinery and unwinds the duplex parental DNA in cooperation with the SSB or RPA. On the leading strand, replication occurs continuously in a 5 to 3 direction, whereas on the lagging strand, DNA replication occurs discontinuously by synthesis and joining of short Okazaki fragments. In prokaryotes, the leading strand replication apparatus consists of a DNA polymerase (pol III core), a sliding clamp (beta), and a clamp loader (gamma delta complex). The DNA primase (DnaG) is needed to form RNA primers. Normally, during replication of the lagging-strand DNA template, an RNA primer is removed either by an RNase H or by the 5 to 3 exonuclease activity of DNA pol I, and the DNA ligase joins the Okazaki fragments. In eukaryotes, three DNA polymerases (alpha, delta, and epsilon) have been identified. DNA primase forms a permanent complex with DNA polymerase alpha. PCNA and RFC function as a clamp and a clamp loader. FEN 1 and RNase H1 remove the RNA from the Okazaki fragments and DNA ligase I joins the DNA.
